A KEGG organism pathway
Organism: Aristolochia californica (Eukaryotes > Plants > other Core angiosperms > Birthwort family)
Derived from the reference map by orthology, which does not show that the pathway is active here.
Only part of this genome's gene assignments is listed here.

[Interactions and regulation (reference wiring, genes placed by orthology)]
* Indole-3-acetate is linked to 137955741 [TIR1] and the complex of 137958922 [TMK]/137959052 [TMK]/137962849 [TMK] + 137959497 [ABP] (relation type not given).
* 137955741 [TIR1] inhibits 137933896 [IAA] group (137933896 [IAA], 137936399 [IAA], 137946490 [IAA], 137948068 [IAA], 137949574 [IAA], 137957241 [IAA]) by ubiquitination.
* 137933896 [IAA] group dissociates from 137942407 [ARF] group (137942407 [ARF], 137953882 [ARF], 137956999 [ARF], 137959196 [ARF], 137962960 [ARF]).
* 137942407 [ARF] group induces expression of 137933896 [IAA] group, 137945357 [GH3] group (137945357 [GH3], 137951447 [GH3], 137956727 [GH3], 137957244 [GH3], 137962611 [GH3], 137965628 [GH3]) and 137938150 [SAUR] group (137938150 [SAUR], 137943681 [SAUR], 137943791 [SAUR], 137953736 [SAUR], 137962193 [SAUR]).
* 137958922 [TMK]/137959052 [TMK]/137962849 [TMK] activates 137933896 [IAA] group by phosphorylation.
* 137958922 [TMK]/137959052 [TMK]/137962849 [TMK] inhibits 137941724 [PP2C]/137947881 [PP2C] by phosphorylation.
* 137941670 [AHP] group (137941670 [AHP], 137945849 [AHP], 137949337 [AHP], 137956758 [AHP]) activates 137958514 [ARR-B]/137963964 [ARR-B] by phosphorylation.
* 137958514 [ARR-B]/137963964 [ARR-B] induces expression of 137958923 [ARR-A].
* 137953243 [GID2] inhibits 137955889 [DELLA] by ubiquitination.
* Abscisate is linked to 137941117 [PYL] (relation type not given).
* 137941117 [PYL] inhibits 137941724 [PP2C]/137947881 [PP2C].
* 137941724 [PP2C]/137947881 [PP2C] inhibits 137940569 [SNRK2] by dephosphorylation.
* 137940569 [SNRK2] activates 137937448 [ABF] group (137937448 [ABF], 137942155 [ABF], 137955153 [ABF], 137958568 [ABF], 137958636 [ABF]).
* Ethylene is linked to 137945999 [ETR]/137950044 [ETR] (relation type not given).
* 137945999 [ETR]/137950044 [ETR] activates 137955674 [CTR1].
* 137962612 [MPK6] indirectly activates 137950591 [EIN2]/137962145 [EIN2].
* 137963838 [ASK6_7_9] inhibits 137953421 [BZR1_2] by phosphorylation.
* 137953421 [BZR1_2] induces expression of 137951427 [CYCD3].
* 137955212 [JAZ] group (137955212 [JAZ], 137956298 [JAZ], 137959148 [JAZ], 137960187 [JAZ], 137963697 [JAZ]) dissociates from 137934325 [MYC2].
* 137938756 [PSKR1]/137963830 [PSKR2] activates 137934630 [CPK] group (137934630 [CPK], 137935967 [CPK], 137936055 [CPK], 137941690 [CPK], 137944951 [CPK], 137947941 [CPK], 137958824 [CPK], 137962731 [CPK]).
* 137934630 [CPK] group activates 137939284 [glnA]/137944080 [glnA] by phosphorylation.

[Genes]
* 137958922: receptor protein kinase TMK1-like [K00924; EC 2.7.11.1]
* 137959052: receptor protein kinase TMK1-like [K00924; EC 2.7.11.1]
* 137962849: receptor-like kinase TMK4 [K00924; EC 2.7.11.1]
* 137939284: glutamine synthetase nodule isozyme-like isoform X1 [K01915; EC 6.3.1.2]
* 137944080: glutamine synthetase nodule isozyme-like isoform X1 [K01915; EC 6.3.1.2]
* 137937873: probable calcium-binding protein CML45 [K02183]
* 137940188: probable calcium-binding protein CML45 [K02183]
* 137955116: probable calcium-binding protein CML46 [K02183]
* 137955453: calmodulin [K02183]
* 137955488: calmodulin-7 [K02183]
* 137958401: calmodulin-7 [K02183]
* 137960268: calcium-binding protein CP1-like [K02183]
* 137934630: calcium-dependent protein kinase 17-like [K13412; EC 2.7.11.1]
* 137935967: CDPK-related kinase 5-like isoform X1 [K13412; EC 2.7.11.1]
* 137936055: calcium-dependent protein kinase 13-like [K13412; EC 2.7.11.1]
* 137941690: calcium-dependent protein kinase 20-like [K13412; EC 2.7.11.1]
* 137944951: calcium-dependent protein kinase 26-like [K13412; EC 2.7.11.1]
* 137947941: CDPK-related kinase 3-like [K13412; EC 2.7.11.1]
* 137958824: calcium-dependent protein kinase 24-like [K13412; EC 2.7.11.1]
* 137962731: calcium-dependent protein kinase 1-like [K13412; EC 2.7.11.1]
* 137934325: transcription factor MYC2-like [K13422]
* 137955212: protein TIFY 3-like [K13464]
* 137956298: protein TIFY 10B-like isoform X1 [K13464]
* 137959148: protein TIFY 10A-like [K13464]
* 137960187: protein TIFY 6B-like isoform X1 [K13464]
* 137963697: protein TIFY 9-like isoform X1 [K13464]
* 137935915: transcription factor TGA4-like [K14431]
* 137936203: bZIP transcription factor TGA10-like [K14431]
* 137955358: transcription factor TGA2.2-like isoform X1 [K14431]
* 137955538: transcription factor TGA2-like isoform X1 [K14431]
* 137937448: ABSCISIC ACID-INSENSITIVE 5-like protein 3 [K14432]
* 137942155: ABSCISIC ACID-INSENSITIVE 5-like protein 2 [K14432]
* 137955153: protein ABSCISIC ACID-INSENSITIVE 5-like [K14432]
* 137958568: protein ABSCISIC ACID-INSENSITIVE 5-like [K14432]
* 137958636: protein ABSCISIC ACID-INSENSITIVE 5-like [K14432]
* 137933896: auxin-induced protein 22D [K14484]
* 137936399: auxin-responsive protein IAA26-like [K14484]
* 137946490: auxin-responsive protein IAA31-like [K14484]
* 137948068: auxin-induced protein 22D-like [K14484]
* 137949574: auxin-responsive protein IAA27-like [K14484]
* 137957241: auxin-responsive protein IAA4-like [K14484]
* 137955741: protein TRANSPORT INHIBITOR RESPONSE 1-like [K14485]
* 137942407: auxin response factor 11-like [K14486]
* 137953882: auxin response factor 6-like [K14486]
* 137956999: auxin response factor 17-like [K14486]
* 137959196: auxin response factor 17-like [K14486]
* 137962960: auxin response factor 2A-like [K14486]
* 137945357: indole-3-acetic acid-amido synthetase GH3.17-like [K14487]
* 137951447: probable indole-3-acetic acid-amido synthetase GH3.1 [K14487]
* 137956727: probable indole-3-acetic acid-amido synthetase GH3.6 [K14487]
* 137957244: putative indole-3-acetic acid-amido synthetase GH3.9 [K14487]
* 137962611: indole-3-acetic acid-amido synthetase GH3.17-like [K14487]
* 137965628: indole-3-acetic acid-amido synthetase GH3.6-like isoform X1 [K14487]
* 137938150: auxin-induced protein 15A-like [K14488]
* 137943681: auxin-responsive protein SAUR64-like [K14488]
* 137943791: auxin-responsive protein SAUR21-like [K14488]
* 137953736: auxin-responsive protein SAUR71-like [K14488]
* 137962193: auxin-responsive protein SAUR71-like [K14488]
* 137941670: pseudo histidine-containing phosphotransfer protein 5-like [K14490]
* 137945849: pseudo histidine-containing phosphotransfer protein 6-like [K14490]
* 137949337: pseudo histidine-containing phosphotransfer protein 6-like [K14490]
* 137956758: histidine-containing phosphotransfer protein 2-like [K14490]
* 137958514: two-component response regulator ARR2-like [K14491]
* 137963964: two-component response regulator ORR26-like [K14491]
* 137958923: two-component response regulator ORR9-like isoform X1 [K14492]
* 137955889: DELLA protein GAI-like [K14494]
* 137953243: F-box protein GID2-like [K14495]
* 137941117: abscisic acid receptor PYL4-like [K14496]
* 137941724: probable protein phosphatase 2C 6 [K14497; EC 3.1.3.16]
* 137947881: probable protein phosphatase 2C 6 isoform X1 [K14497; EC 3.1.3.16]
* 137940569: serine/threonine-protein kinase SAPK1-like [K14498; EC 2.7.11.1]
* 137963838: shaggy-related protein kinase eta-like [K14502; EC 2.7.11.1]
* 137953421: protein BZR1 homolog 1-like [K14503]
* 137951427: cyclin-D3-1-like [K14505]
* 137945999: probable ethylene response sensor 1 [K14509; EC 2.7.13.-]
* 137950044: probable ethylene response sensor 1 [K14509; EC 2.7.13.-]
* 137955674: serine/threonine-protein kinase CTR1 [K14510; EC 2.7.11.1]
* 137962612: mitogen-activated protein kinase homolog MMK1-like isoform X1 [K14512; EC 2.7.11.24]
* 137950591: ethylene-insensitive protein 2.1-like isoform X1 [K14513]
* 137962145: ethylene-insensitive protein 2.2-like [K14513]
* 137948883: EIN3-binding F-box protein 2-like [K14515]
* 137959497: auxin-binding protein [K27415]
* 137938756: phytosulfokine receptor 1 [K27625; EC 2.7.11.1, 4.6.1.2]
* 137963830: phytosulfokine receptor 2 [K27626; EC 2.7.11.1]
* 137965961: U-box domain-containing protein 13-like [K27628; EC 2.3.2.27]

Name of this pathway: Plant hormone signal transduction - Aristolochia californica
KEGG pathway acak04075
Class: Environmental Information Processing > Signal transduction
